One subsystem of EMBL GEMs Microbulbifer mangrovi DD 13, a genome-scale metabolic model of Microbulbifer mangrovi DD 13: 10 reactions and 14 genes.
The model file names no subsystems; reactions are grouped by the subsystem or pathway that their identifiers have in BiGG, VMH, KEGG or MetaCyc, so a group may be only a fragment of its pathway.

1. D-serine dehydrogenase
   Nicotinamide adenine dinucleotide phosphate + D-Serine <=> 2-Aminomalonate semialdehyde + H+ + Nicotinamide adenine dinucleotide phosphate - reduced  (cytosol)
   Genes: WP_078084585.1 or WP_078085802.1

2. L-serine dehydrogenase, EC 1.1.1.276
   Nicotinamide adenine dinucleotide phosphate + L-Serine <=> 2-Aminomalonate semialdehyde + H+ + Nicotinamide adenine dinucleotide phosphate - reduced  (cytosol)
   Genes: WP_078084585.1 or WP_078085133.1 or WP_078085802.1

3. Glycerate kinase, EC 2.7.1.31
   ATP + (R)-Glycerate => D-Glycerate 2-phosphate + ADP + H+  (cytosol)
   Genes: WP_078084341.1

4. Phosphoglycerate dehydrogenase, EC 1.1.1.95
   3-Phospho-D-glycerate + Nicotinamide adenine dinucleotide => 3-Phosphohydroxypyruvate + H+ + Nicotinamide adenine dinucleotide - reduced  (cytosol)
   Genes: WP_078083674.1

5. Phosphoserine transaminase, EC 2.6.1.52
   3-Phosphohydroxypyruvate + L-Glutamate => 2-Oxoglutarate + O-Phospho-L-serine  (cytosol)
   Genes: WP_078085997.1

6. Phosphoserine phosphatase (L-serine), EC 3.1.3.3
   H2O + O-Phospho-L-serine => Phosphate + L-Serine  (cytosol)
   Genes: WP_078083682.1 or WP_078085262.1 or WP_078085513.1

7. Glycine hydroxymethyltransferase, reversible, EC 2.1.2.1
   L-Serine + 5,6,7,8-Tetrahydrofolate <=> Glycine + H2O + 5,10-Methylenetetrahydrofolate  (cytosol)
   Genes: WP_078083389.1

8. Glycine C-acetyltransferase, EC 2.3.1.37
   Acetyl-CoA + Glycine <=> L-2-Amino-3-oxobutanoate + Coenzyme A  (cytosol)
   Genes: WP_078082694.1

9. L-serine deaminase, EC 4.3.1.19
   L-Serine => Ammonium + Pyruvate  (cytosol)
   Genes: WP_078085769.1 or WP_078085828.1

10. L-threonine dehydrogenase, EC 1.1.1.103
   Nicotinamide adenine dinucleotide + L-Threonine => L-2-Amino-3-oxobutanoate + H+ + Nicotinamide adenine dinucleotide - reduced  (cytosol)
   Genes: WP_078082693.1

Subsystem: Glycine and Serine Metabolism